Fatty Acid Degradation in unclassified Clostridiales 6 (metagenomic species pangenome msp_0425)
Subsystem of Gut microbiome atlas model msp_0425, a genome-scale metabolic model of unclassified Clostridiales 6 (metagenomic species pangenome msp_0425). It holds 12 reactions.
The model file names no subsystems; reactions are grouped by the subsystem or pathway that their identifiers have in BiGG, VMH, KEGG or MetaCyc, so a group may be only a fragment of its pathway.

reaction | equation | compartment | EC | gene rule | PMID
rxn00178: Acetyl-CoA:acetyl-CoA C-acetyltransferase | CoA + Acetoacetyl-CoA → 2 Acetyl-CoA | cytosol | 2.3.1.16, 2.3.1.9 | - | -
rxn00946: Palmitoyl-CoA:oxygen 2-oxidoreductase | FADH2 + (2E)-Hexadecenoyl-CoA → FAD + Palmitoyl-CoA | cytosol | 1.3.3.6, 1.3.99.3, 1.3.99.13, 1.3.99.- | - | -
rxn02167: (S)-3-Hydroxybutanoyl-CoA hydro-lyase | (S)-3-Hydroxybutyryl-CoA ⇌ H2O + Crotonyl-CoA | cytosol | 4.2.1.17 | - | -
rxn00872: Butanoyl-CoA:oxygen 2-oxidoreductase | Crotonyl-CoA + FADH2 → FAD + Butyryl-CoA | cytosol | 1.3.3.6, 1.3.99.2, 1.3.99.3, 1.3.99.- | - | -
rxn01802: Glutaryl-CoA:(acceptor) 2,3-oxidoreductase (decarboxylating) | CO2 + Crotonyl-CoA + FADH2 → FAD + H+ + Glutaryl-CoA | cytosol | 1.3.99.7 | - | -
rxn02679: Octanoyl-CoA:oxygen 2-oxidoreductase | FADH2 + (2E)-Octenoyl-CoA → FAD + Octanoyl-CoA | cytosol | 1.3.3.6, 1.3.99.3, 1.3.99.13, 1.3.99.- | - | -
rxn02720: Lauroyl-CoA:(acceptor) 2,3-oxidoreductase | FADH2 + (2E)-Dodecenoyl-CoA → FAD + Lauroyl-CoA | cytosol | 1.3.3.6, 1.3.99.3, 1.3.99.13, 1.3.99.- | - | -
rxn02803: Tetradecanoyl-CoA:(acceptor) 2,3-oxidoreductase | FADH2 + (2E)-Tetradecenoyl-CoA → FAD + Myristoyl-CoA | cytosol | 1.3.3.6, 1.3.99.3, 1.3.99.13, 1.3.99.- | - | -
rxn03251: Hexanoyl-CoA:(acceptor) 2,3-oxidoreductase | FADH2 + (2E)-Hexenoyl-CoA → FAD + Hexanoyl-CoA | cytosol | 1.3.3.6, 1.3.99.2, 1.3.99.3, 1.3.99.13, 1.3.99.- | - | -
rxn03253: Decanoyl-CoA:(acceptor) 2,3-oxidoreductase | FADH2 + (2E)-Decenoyl-CoA → FAD + Decanoyl-CoA | cytosol | 1.3.3.6, 1.3.99.3, 1.3.99.13, 1.3.99.- | - | -
rxn05871: primary_alcohol:NAD+ oxidoreductase | NADH + H+ + RCHO → NAD + 1-Alcohol | cytosol | 1.1.1.1, 1.1.1.71 | - | -
rxn06071: Rubredoxin:NAD+ oxidoreductase | NAD + Reduced rubredoxin ⇌ NADH + H+ + Oxidized rubredoxin | cytosol | 1.18.1.1, 1.18.1.4 | - | -